Thiamine diphosphate biosynthesis in Chamaesiphon polymorphus CCALA 037

Class: Cofactor biosynthesis. Proteins placed by automatic annotation (unreviewed entries).

Sub-pathway: thiamine phosphate from 4-amino-2-methyl-5-diphosphomethylpyrimidine and 4-methyl-5-(2-phosphoethyl)-thiazole
Step 1 of 1: thiamine phosphate synthase (EC 2.5.1.3). Genes: thiE (C7B77_05825, A0A2T1GKB4)
  4-methyl-5-(2-phosphooxyethyl)-thiazole + 4-amino-2-methyl-5-(diphosphooxymethyl)pyrimidine + H(+) = thiamine phosphate + diphosphate [RHEA:22328]
  2-[(2R,5Z)-2-carboxy-4-methylthiazol-5(2H)-ylidene]ethyl phosphate + 4-amino-2-methyl-5-(diphosphooxymethyl)pyrimidine + 2 H(+) = thiamine phosphate + CO2 + diphosphate [RHEA:47844]
  2-(2-carboxy-4-methylthiazol-5-yl)ethyl phosphate + 4-amino-2-methyl-5-(diphosphooxymethyl)pyrimidine + 2 H(+) = thiamine phosphate + CO2 + diphosphate [RHEA:47848]

Sub-pathway: thiamine diphosphate from thiamine phosphate
Step 1 of 1: thiamine-phosphate kinase (EC 2.7.4.16). Genes: thiL (C7B77_14965, A0A2T1GDH3)
  thiamine phosphate + ATP = thiamine diphosphate + ADP [RHEA:15913]

Not placed at a step:
Member: glycine oxidase (EC 1.4.3.19). Genes: thiO (C7B77_28680, A0A2T1F5A3)
  glycine + O2 + H2O = glyoxylate + H2O2 + NH4(+) [RHEA:11532]
Member: phosphomethylpyrimidine synthase (EC 4.1.99.17). Genes: thiC (C7B77_06015, A0A2T1GJW7)
  5-amino-1-(5-phospho-beta-D-ribosyl)imidazole + S-adenosyl-L-methionine = 4-amino-2-methyl-5-(phosphooxymethyl)pyrimidine + CO + 5'-deoxyadenosine + formate + L-methionine + 3 H(+) [RHEA:24840]
Member: thiazole synthase (EC 2.8.1.10). Genes: thiG (C7B77_19570, A0A2T1G869)
  [ThiS sulfur-carrier protein]-C-terminal-Gly-aminoethanethioate + 2-iminoacetate + 1-deoxy-D-xylulose 5-phosphate = [ThiS sulfur-carrier protein]-C-terminal Gly-Gly + 2-[(2R,5Z)-2-carboxy-4-methylthiazol-5(2H)-ylidene]ethyl phosphate + 2 H2O + H(+) [RHEA:26297]
